Streptococcus pyogenes ATCC 19615

Carbohydrate-active enzymes of this genome, by CAZy family (locus or protein name [GenBank protein]).
Taxonomy ID: 1314
Lineage: cellular organisms; Bacteria; Bacillati; Bacillota; Bacilli; Lactobacillales; Streptococcaceae; Streptococcus
Glycoside Hydrolases (GH) in 25 proteins; GlycosylTransferases (GT) in 15 proteins; Polysaccharide Lyases (PL) in 4 proteins; Carbohydrate Esterases (CE) in 2 proteins; Carbohydrate-Binding Modules (CBM) in 3 proteins

GH1 (4): DP15_148 [AIL11630.1]; DP15_1542 [AIL11608.1]; DP15_381 [AIL11172.1]; DP15_799 (LacG) [AIL11951.1]
GH2 (1): DP15_373 [AIL11033.1]
GH13 (2): DP15_929 (TreC) [AIL11596.1]; DP15_839 (DexB) [AIL11465.1]
GH18 (1): DP15_625 [AIL12070.1]
GH23 (1): DP15_8 [AIL12002.1]
GH25 (1): DP15_1561 [AIL11535.1]
GH32 (1): DP15_627 [AIL12190.1]
GH38 (1): DP15_385 [AIL11534.1]
GH73 (5): DP15_1717 [AIL12077.1]; DP15_238 [AIL11085.1]; DP15_669 [AIL10910.1]; DP15_1718 [AIL11625.1]; DP15_589 [AIL12206.1]
GH77 (1): DP15_125 (MalQ) [AIL10781.1]
GH84 (1): DP15_382 [AIL11961.1]
GH88 (1): DP15_1581 [AIL11598.1]
GH125 (1): DP15_384 [AIL11893.1]
GH170 (1): DP15_147 [AIL11592.1]
GHnc (2): DP15_437 [AIL11415.1]; DP15_1007 [AIL12141.1]
GT2 (5): DP15_1017 [AIL10967.1]; DP15_1664 [AIL10954.1]; DP15_1661 [AIL11191.1]; DP15_1658 [AIL10684.1]; DP15_1479 [AIL10939.1]
GT4 (3): DP15_1484 [AIL11561.1]; DP15_1485 [AIL12057.1]; DP15_1657 [AIL11283.1]
GT28 (1): DP15_327 [AIL10492.1]
GT35 (1): DP15_124 (GlgP) [AIL11536.1]
GT51 (3): DP15_901 [AIL10908.1]; DP15_433 (Pbp1A) [AIL11147.1]; DP15_1165 [AIL11938.1]
GT81 (1): DP15_1507 [AIL12250.1]
GT119 (1): DP15_1567 [AIL12183.1]
PL8 (1): DP15_1805 [AIL10717.1]
PL12 (1): DP15_1577 [AIL11568.1]
PL16 (2): DP15_245 (Hylp2) [AIL10687.1]; DP15_676 (Hylp2) [AIL11612.1]
CE4 (1): DP15_184 [AIL12114.1]
CE9 (1): DP15_527 (NagA) [AIL10747.1]
CBM41+CBM41+CBM48+GH13 (1): DP15_838 [AIL11042.1]
CBM50 (1): DP15_1429 [AIL12059.1]